Organism: Porifericola rhodea NBRC 107748, genome GCF_030506305.1 (Bacteroidota); 3 of 4 orthologous groups of one pathway present.

- ProB, Glutamate 5-kinase (COG0263; EC 2.7.2.11): PZB74_RS12160 (WP_302236335.1, 357 aa)
  L-glutamate + ATP = L-glutamyl 5-phosphate + ADP
- ProA, Gamma-glutamyl phosphate reductase (COG0014; EC 1.2.1.41): PZB74_RS12190 (WP_302236342.1, 419 aa)
  L-glutamate 5-semialdehyde + phosphate + NADP(+) = L-glutamyl 5-phosphate + NADPH + H(+)
- ProC, Pyrroline-5-carboxylate reductase (COG0345; EC 1.5.1.2): PZB74_RS20410 (WP_302239080.1, 270 aa)
  (1) L-proline + NAD(+) = (S)-1-pyrroline-5-carboxylate + NADH + 2 H(+). (2) L-proline + NADP(+) = (S)-1-pyrroline-5-carboxylate + NADPH + 2 H(+)
Not found in this genome: OCDMu (COG2423)

Pathway or system: Proline biosynthesis.
